# Renal cell carcinoma - Molossus molossus (Pallas's mastiff bat)
KEGG pathway mmf05211
Organism: Molossus molossus (Pallas's mastiff bat) (Eukaryotes > Animals > Mammals > Chiroptera)
Genes are placed on KEGG's reference pathway by orthology. The organism may not use every step.
Class: Human Diseases > Cancer: specific types

[Interactions and regulation (reference wiring, genes placed by orthology)]
  EP300/CREBBP binds HIF1A/EPAS1.
  HIF1A/EPAS1 induces expression of SLC2A1, VEGFA, TGFB1/TGFB2/TGFB3, PDGFB and TGFA.
  EGLN3/EGLN2/EGLN1 activates HIF1A/EPAS1.
  ARNT/ARNT2 binds HIF1A/EPAS1.
  HGF activates MET.
  MET activates GAB1 by phosphorylation.
  MET activates GRB2.
  GRB2 activates SOS2/SOS1.
  GAB1 activates PIK3CA group (PIK3CA, PIK3CD, PIK3CB, PIK3R2, PIK3R1, 118626685 [PIK3R1_2_3]), CRK/CRKL, PTPN11 and GRB2.
  PTPN11 acts indirectly on MAPK1/MAPK3.
  MAPK1/MAPK3 activates ETS1 and JUN by phosphorylation.
  CRK/CRKL activates RAPGEF1.
  RAPGEF1 activates RAP1A/RAP1B.
  PIK3CA group acts indirectly on AKT1 group (AKT1, AKT2, AKT3, 118619617 [AKT]).
  AKT1 group inhibits BAD.
  BRAF/RAF1/ARAF activates MAP2K1/MAP2K2 by phosphorylation.
  MAP2K1/MAP2K2 activates MAPK1/MAPK3 by phosphorylation.
  RAC1 activates PAK1 group (PAK1, PAK2, PAK3, PAK4, PAK5, PAK6).
  CDC42/118638912 [CDC42] activates PAK1 group.
  Fumarate inhibits EGLN3/EGLN2/EGLN1.

[Genes]
  PIK3CA (118617106): phosphatidylinositol 4,5-bisphosphate 3-kinase catalytic subunit alpha isoform isoform X1 [K00922; EC 2.7.1.153]
  PIK3CD (118626944): phosphatidylinositol 4,5-bisphosphate 3-kinase catalytic subunit delta isoform isoform X1 [K00922; EC 2.7.1.153]
  PIK3CB (118632927): phosphatidylinositol 4,5-bisphosphate 3-kinase catalytic subunit beta isoform isoform X1 [K00922; EC 2.7.1.153]
  FH (118640530): fumarate hydratase, mitochondrial [K01679; EC 4.2.1.2]
  BAD (118627989): bcl2-associated agonist of cell death [K02158]
  PIK3R2 (118616460): phosphatidylinositol 3-kinase regulatory subunit beta [K02649]
  118626685: phosphatidylinositol 3-kinase regulatory subunit gamma isoform X1 [K02649]
  PIK3R1 (118642883): phosphatidylinositol 3-kinase regulatory subunit alpha isoform X1 [K02649]
  ETS1 (118639983): protein C-ets-1 isoform X1 [K02678]
  HRAS (118643162): GTPase HRas isoform X1 [K02833]
  SOS2 (118616724): son of sevenless homolog 2 isoform X1 [K03099]
  SOS1 (118630966): son of sevenless homolog 1 isoform X1 [K03099]
  118618357: E3 ubiquitin-protein ligase RBX1-like [K03868; EC 2.3.2.32]
  RBX1 (118624414): E3 ubiquitin-protein ligase RBX1 [K03868; EC 2.3.2.32]
  CUL2 (118628306): cullin-2 isoform X1 [K03870]
  VHL (118633378): LOW QUALITY PROTEIN: von Hippel-Lindau disease tumor suppressor [K03871]
  ELOC (118631424): elongin-C isoform X1 [K03872]
  118642665: elongin-C-like [K03872]
  118630545: elongin-B-like [K03873]
  ELOB (118642881): elongin-B [K03873]
  RAP1A (118637043): ras-related protein Rap-1A [K04353]
  GRB2 (118633806): growth factor receptor-bound protein 2 [K04364]
  BRAF (118619570): serine/threonine-protein kinase B-raf isoform X1 [K04365; EC 2.7.11.1]
  RAF1 (118633343): RAF proto-oncogene serine/threonine-protein kinase isoform X1 [K04366; EC 2.7.11.1]
  MAP2K1 (118628434): dual specificity mitogen-activated protein kinase kinase 1 [K04368; EC 2.7.12.2]
  MAP2K2 (118615385): dual specificity mitogen-activated protein kinase kinase 2 [K04369; EC 2.7.12.2]
  MAPK1 (118640210): mitogen-activated protein kinase 1 [K04371; EC 2.7.11.24]
  MAPK3 (118642307): mitogen-activated protein kinase 3 isoform X1 [K04371; EC 2.7.11.24]
  RAC1 (118616519): ras-related C3 botulinum toxin substrate 1 [K04392]
  CDC42 (118626070): cell division control protein 42 homolog [K04393]
  118638912: LOW QUALITY PROTEIN: cell division control protein 42 homolog [K04393]
  PAK1 (118627562): serine/threonine-protein kinase PAK 1 [K04409; EC 2.7.11.1]
  PAK2 (118617882): serine/threonine-protein kinase PAK 2 [K04410; EC 2.7.11.1]
  CRK (118633933): adapter molecule crk [K04438]
  CRKL (118639914): crk-like protein [K04438]
  JUN (118627223): transcription factor AP-1 [K04448]
  118619617: LOW QUALITY PROTEIN: RAC-alpha serine/threonine-protein kinase-like [K04456; EC 2.7.11.1]
  AKT1 (118630299): RAC-alpha serine/threonine-protein kinase [K04456; EC 2.7.11.1]
  AKT2 (118638405): RAC-beta serine/threonine-protein kinase isoform X1 [K04456; EC 2.7.11.1]
  AKT3 (118640620): RAC-gamma serine/threonine-protein kinase isoform X1 [K04456; EC 2.7.11.1]
  EP300 (118624243): histone acetyltransferase p300 isoform X1 [K04498; EC 2.3.1.48]
  CREBBP (118641604): CREB-binding protein isoform X1 [K04498; EC 2.3.1.48]
  MET (118619859): hepatocyte growth factor receptor [K05099; EC 2.7.10.1]
  VEGFA (118621078): vascular endothelial growth factor A isoform X1 [K05448]
  HGF (118620202): hepatocyte growth factor isoform X1 [K05460]
  PAK3 (118635764): serine/threonine-protein kinase PAK 3 isoform X1 [K05733; EC 2.7.11.1]
  PAK4 (118638562): serine/threonine-protein kinase PAK 4 [K05734; EC 2.7.11.1]
  PAK6 (118636784): serine/threonine-protein kinase PAK 6 [K05735; EC 2.7.11.1]
  PAK5 (118618536): serine/threonine-protein kinase PAK 5 [K05736; EC 2.7.11.1]
  RAPGEF1 (118629452): rap guanine nucleotide exchange factor 1 isoform X1 [K06277]
  CDKN1A (118621843): cyclin-dependent kinase inhibitor 1 [K06625]
  PTPN11 (118639877): tyrosine-protein phosphatase non-receptor type 11 isoform X1 [K07293; EC 3.1.3.48]
  SLC2A1 (118626041): solute carrier family 2, facilitated glucose transporter member 1 isoform X1 [K07299]
  KRAS (118624619): GTPase KRas isoform X1 [K07827]
  NRAS (118637822): GTPase NRas [K07828]
  RAP1B (118624733): ras-related protein Rap-1b [K07836]
  HIF1A (118627941): hypoxia-inducible factor 1-alpha [K08268]
  TGFA (118630701): protransforming growth factor alpha isoform X1 [K08774]
  ARAF (118635666): serine/threonine-protein kinase A-Raf isoform X1 [K08845; EC 2.7.11.1]
  EPAS1 (118630803): endothelial PAS domain-containing protein 1 [K09095]
  ARNT (118637089): aryl hydrocarbon receptor nuclear translocator isoform X1 [K09097]
  TFE3 (118636390): transcription factor E3 isoform X1 [K09105]
  EGLN3 (118638216): prolyl hydroxylase EGLN3 [K09592; EC 1.14.11.29]
  EGLN2 (118639025): prolyl hydroxylase EGLN2 isoform X1 [K09592; EC 1.14.11.29]
  EGLN1 (118640516): egl nine homolog 1 isoform X1 [K09592; EC 1.14.11.29]
  GAB1 (118615769): GRB2-associated-binding protein 1 isoform X1 [K09593]
  FLCN (118641305): folliculin isoform X1 [K09594]
  PRCC (118637686): proline-rich protein PRCC [K13105]
  TGFB1 (118638486): transforming growth factor beta-1 proprotein [K13375]
  TGFB2 (118640680): transforming growth factor beta-2 proprotein isoform X1 [K13376]
  TGFB3 (118633354): transforming growth factor beta-3 proprotein [K13377]
  ARNT2 (118641014): aryl hydrocarbon receptor nuclear translocator 2 [K15589]
  PDGFB (118623957): platelet-derived growth factor subunit B isoform X1 [K17386]
